# Protein homeostasis > protein quality control > ER Quality Control (ERQC) machinery > BiP chaperone system > ERdj3B-BiP-SDF2 chaperone complex > component SDF2

Organism: Erigeron canadensis
Source: MapMan bin assignment (PLAZA 5.0)

Genes assigned to this bin (2):
- ECA246G1998
- ECA247G2368

Identifier: 19.1.1.2.1.3
Parent bin: Protein homeostasis > protein quality control > ER Quality Control (ERQC) machinery > BiP chaperone system > ERdj3B-BiP-SDF2 chaperone complex
